Organism: Vagococcus vulneris. Proteins placed by automatic annotation (unreviewed entries).

Sub-pathway: L-isoleucine from 2-oxobutanoate
Step 4 of 4: branched-chain-amino-acid transaminase (EC 2.6.1.42). Genes: CBF37_06545 (A0A429ZY11)
  L-isoleucine + 2-oxoglutarate = (S)-3-methyl-2-oxopentanoate + L-glutamate [RHEA:24801]
  L-valine + 2-oxoglutarate = 3-methyl-2-oxobutanoate + L-glutamate [RHEA:24813]
  L-leucine + 2-oxoglutarate = 4-methyl-2-oxopentanoate + L-glutamate [RHEA:18321]

Pathway: L-isoleucine biosynthesis (amino-acid biosynthesis) in Vagococcus vulneris.
